UDP-N-acetyl-alpha-D-glucosamine biosynthesis in Ophiobolus disseminans

Class: Nucleotide-sugar biosynthesis. Proteins placed by automatic annotation (unreviewed entries).

Sub-pathway: N-acetyl-alpha-D-glucosamine 1-phosphate from alpha-D-glucosamine 6-phosphate (route I)
Step 1 of 2: glucosamine-phosphate N-acetyltransferase (EC 2.3.1.4). Genes: CC86DRAFT_367695 (A0A6A7A981)
  D-glucosamine 6-phosphate + acetyl-CoA = N-acetyl-D-glucosamine 6-phosphate + CoA + H(+) [RHEA:10292]
Step 2 of 2: phosphoacetylglucosamine mutase (EC 5.4.2.3). Genes: CC86DRAFT_404243 (A0A6A7A587)
  N-acetyl-alpha-D-glucosamine 1-phosphate = N-acetyl-D-glucosamine 6-phosphate [RHEA:23804]

Sub-pathway: alpha-D-glucosamine 6-phosphate from D-fructose 6-phosphate
Step 1 of 1: glutamine--fructose-6-phosphate transaminase (isomerizing) (EC 2.6.1.16). Genes: CC86DRAFT_451758 (A0A6A7AG79)
  D-fructose 6-phosphate + L-glutamine = D-glucosamine 6-phosphate + L-glutamate [RHEA:13237]

Not placed at a step:
Other members. Genes: CC86DRAFT_65855 (A0A6A6ZSM7), CC86DRAFT_201724 (A0A6A7A3N6)
